Pyrroloquinoline quinone biosynthesis in Tistrella mobilis KA081020-065

Class: Cofactor biosynthesis. Proteins placed by automatic annotation (unreviewed entries).

Member: pyrroloquinoline-quinone synthase (EC 1.3.3.11). Genes: pqqC (TMO_3112, I3TQB2)
  6-(2-amino-2-carboxyethyl)-7,8-dioxo-1,2,3,4,7,8-hexahydroquinoline-2,4-dicarboxylate + 3 O2 = pyrroloquinoline quinone + 2 H2O2 + 2 H2O + H(+) [RHEA:10692]
Member: PqqA peptide cyclase (EC 1.21.98.4). Genes: pqqE (TMO_3110, I3TQB0)
  [PQQ precursor protein] + S-adenosyl-L-methionine = E-Y cross-linked-[PQQ precursor protein] + 5'-deoxyadenosine + L-methionine + H(+) [RHEA:56836]
Other members. Genes: TMO_3111 (I3TQB1), pqqB (TMO_3113, I3TQB3), TMO_3114 (I3TQB4)
